Amino acid metabolism > degradation > arginine > urease accessory protein activities > urease accessory protein (ureF)
Setaria viridis, MapMan bin assignment (PLAZA 5.0)

Identifier: 4.2.1.3.2
Parent bin: Amino acid metabolism > degradation > arginine > urease accessory protein activities

Genes assigned to this bin (1):
- LOC117843772 (urease accessory protein F)
